Organism: Streptomyces chromofuscus. Proteins placed by automatic annotation (unreviewed entries).

Other members. Genes: IPT68_21415 (A0A7M2T2I8), IPT68_07920 (A0A7M2TD20), IPT68_22675 (A0A7M2TKC5)

Pathway: glycosylphosphatidylinositol-anchor biosynthesis (glycolipid biosynthesis) in Streptomyces chromofuscus.
